Bacterial cellulose biosynthesis in Halotalea alkalilenta

Class: Glycan metabolism. Proteins placed by automatic annotation (unreviewed entries).

Member: cellulose synthase (UDP-forming) (EC 2.4.1.12). Genes: A5892_17780 (A0A172YIP6)
  [(1->4)-beta-D-glucosyl](n) + UDP-alpha-D-glucose = [(1->4)-beta-D-glucosyl](n+1) + UDP + H(+) [RHEA:19929]
Other members. Genes: A5892_17775 (A0A172YIQ7)
